Serine biosynthesis in Cyanobium gracile PCC 6307

Genome GCF_000316515.1 (Cyanobacteriota); 3 of 4 orthologous groups present.

- SerA, Phosphoglycerate dehydrogenase (COG0111; EC 1.1.1.95): CYAGR_RS14785 (WP_015110650.1, 528 aa)
  (2R)-3-phosphoglycerate + NAD(+) = 3-phosphooxypyruvate + NADH + H(+)
- SerB, Phosphoserine phosphatase (COG0560; EC 3.1.3.3): CYAGR_RS06820 (WP_015109067.1, 315 aa), CYAGR_RS08130 (WP_015109321.1, 323 aa)
  (1) O-phospho-L-serine + H2O = L-serine + phosphate. (2) O-phospho-D-serine + H2O = D-serine + phosphate
- GlyA, Glycine/serine hydroxymethyltransferase (COG0112; EC 2.1.2.1): CYAGR_RS09755 (WP_015109639.1, 436 aa)
  (6R)-5,10-methylene-5,6,7,8-tetrahydrofolate + glycine + H2O = (6S)-5,6,7,8-tetrahydrofolate + L-serine
Not found in this genome: SerC (COG1932)
